Pathway: beta-Alanine metabolism - Desemzia incerta
KEGG pathway dinc00410
Organism: Desemzia incerta (Prokaryotes > Bacteria > Bacilli > Desemzia)
The steps and any description are KEGG's general ones. This genome's genes are matched to them by orthology.
Class: Metabolism > Metabolism of other amino acids

Reactions
* Propanoyl-CoA <=> Propenoyl-CoA. Electron-transferring flavoprotein + Propanoyl-CoA <=> Reduced electron-transferring flavoprotein + Propenoyl-CoA (R04432, EC 1.3.8.1). Catalysed by butyryl-CoA dehydrogenase: QNK01_02115.
* 3-Aminopropanal => beta-Alanine. 3-Aminopropanal + NAD+ + H2O <=> beta-Alanine + NADH + H+ (R00904, EC 1.2.1.3). Catalysed by aldehyde dehydrogenase (NAD+): QNK01_06860.
* 4-Aminobutyraldehyde => 4-Aminobutanoate. 4-Aminobutyraldehyde + NAD+ + H2O <=> 4-Aminobutanoate + NADH + H+ (R02549, EC 1.2.1.3). Catalysed by aldehyde dehydrogenase (NAD+): QNK01_06860.
